A KEGG organism pathway
Organism: Pseudothermotoga thermarum (Prokaryotes > Bacteria > Thermotogota > Pseudothermotoga)
Genes are placed on KEGG's reference pathway by orthology. The organism may not use every step.

[Reaction sequence 1 (genes listed for only part of it)]
1. 3-Phospho-D-glycerate => 3-Phosphonooxypyruvate. 3-Phospho-D-glycerate + NAD+ <=> 3-Phosphonooxypyruvate + NADH + H+ (R01513, EC 1.1.1.95). Catalysed by D-3-phosphoglycerate dehydrogenase / 2-oxoglutarate reductase: Theth_0549.
2. 3-Phosphonooxypyruvate => O-Phospho-L-serine. Reaction R04173. No gene is listed for this step.
3. O-Phospho-L-serine => L-Serine. O-Phospho-L-serine + H2O <=> L-Serine + Orthophosphate (R00582, EC 3.1.3.3). Catalysed by phosphoserine phosphatase: Theth_1879.

[Reaction sequence 2 (genes listed for only part of it)]
1. D-Ribulose 5-phosphate + Formaldehyde => D-arabino-Hex-3-ulose 6-phosphate. Reaction R05338. No gene is listed for this step.
2. D-arabino-Hex-3-ulose 6-phosphate => D-Fructose 6-phosphate. Reaction R05339. No gene is listed for this step.
3. D-Fructose 6-phosphate => D-Fructose 1,6-bisphosphate. ATP + D-Fructose 6-phosphate <=> ADP + D-Fructose 1,6-bisphosphate (R00756, EC 2.7.1.11). Catalysed by 6-phosphofructokinase 1: Theth_1881; ATP-dependent phosphofructokinase / diphosphate-dependent phosphofructokinase: Theth_1894, Theth_1889.
4. D-Fructose 1,6-bisphosphate <=> D-Glyceraldehyde 3-phosphate. D-Fructose 1,6-bisphosphate <=> Glycerone phosphate + D-Glyceraldehyde 3-phosphate (R01068, EC 4.1.2.13). Catalysed by fructose-bisphosphate aldolase, class II: Theth_0029.

[Further reactions]
* Glycine => L-Serine. 5,10-Methylenetetrahydrofolate + Glycine + H2O <=> Tetrahydrofolate + L-Serine (R00945, EC 2.1.2.1). Catalysed by glycine hydroxymethyltransferase: Theth_0604.
* D-Glycerate => 2-Phospho-D-glycerate. D-Glycerate + ATP <=> 2-Phospho-D-glycerate + ADP (R08572, EC 2.7.1.165). Catalysed by glycerate 2-kinase: Theth_1383.
* 2-Phospho-D-glycerate <=> Phosphoenolpyruvate. 2-Phospho-D-glycerate <=> Phosphoenolpyruvate + H2O (R00658, EC 4.2.1.11). Catalysed by enolase 1/2/3: Theth_0657.
* Acetate <=> Acetyl phosphate. ATP + Acetate <=> ADP + Acetyl phosphate (R00315, EC 2.7.2.1). Catalysed by acetate kinase: Theth_1274.
* (2R)-O-Phospho-3-sulfolactate => (2R)-3-Sulfolactate. (2R)-O-Phospho-3-sulfolactate + H2O <=> (2R)-3-Sulfolactate + Orthophosphate (R05789, EC 3.1.3.71). Catalysed by 2-phosphosulfolactate phosphatase: Theth_0580.
* L-Serine => 5,10-Methylenetetrahydromethanopterin. L-Serine + 5,6,7,8-Tetrahydromethanopterin <=> 5,10-Methylenetetrahydromethanopterin + Glycine + H2O (R09099, EC 2.1.2.1). Catalysed by glycine hydroxymethyltransferase: Theth_0604.
* 2-Phospho-D-glycerate <=> 3-Phospho-D-glycerate (R01518, EC 5.4.2.12). Catalysed by 2,3-bisphosphoglycerate-independent phosphoglycerate mutase: Theth_1289.
* Acetyl-CoA => Pyruvate. 2 Reduced ferredoxin + Acetyl-CoA + CO2 + 2 H+ <=> 2 Oxidized ferredoxin + Pyruvate + CoA (R01196, EC 1.2.7.1). Catalysed by pyruvate ferredoxin oxidoreductase alpha subunit: Theth_1826; pyruvate ferredoxin oxidoreductase beta subunit: Theth_1827; pyruvate ferredoxin oxidoreductase delta subunit: Theth_1825; pyruvate ferredoxin oxidoreductase gamma subunit: Theth_1824.

[Compounds on the reference map, across all species]
CO2; Pyruvate; Acetyl-CoA; Acetate; Oxaloacetate; Glycine; Glyoxylate; Formate; L-Serine; Formaldehyde; Phosphoenolpyruvate; L-Tyrosine; D-Fructose 6-phosphate; Tetrahydrofolate; Glycerone phosphate; D-Glyceraldehyde 3-phosphate; Methanol; 5,10-Methylenetetrahydrofolate; (S)-Malate; Hydroxypyruvate; Glycerone; 3-Phospho-D-glycerate; D-Ribulose 5-phosphate; Methylamine; Acetyl phosphate; D-Xylulose 5-phosphate; CO; D-Glycerate; 2-Oxoadipate; D-Fructose 1,6-bisphosphate; Tyramine; Dimethylamine; Trimethylamine; Sulfoacetaldehyde; 2-Phospho-D-glycerate; Methanofuran; Coenzyme F420; Formylmethanofuran; O-Phospho-L-serine; S-Formylglutathione; N-Methyl-L-glutamate; Reduced coenzyme F420; Trimethylamine N-oxide; 5,6,7,8-Tetrahydromethanopterin; 5-Formyl-5,6,7,8-tetrahydromethanopterin; Methane; 3-Phosphonooxypyruvate; Coenzyme M; 2-(Methylthio)ethanesulfonate; 5,10-Methenyltetrahydromethanopterin; L-Malyl-CoA; 5,10-Methylenetetrahydromethanopterin; 5-Methyl-5,6,7,8-tetrahydromethanopterin; Coenzyme B; 5-Amino-6-(1-D-ribitylamino)uracil; Coenzyme M 7-mercaptoheptanoylthreonine-phosphate heterodisulfide; 3-Sulfopyruvate; D-arabino-Hex-3-ulose 6-phosphate; (2R)-O-Phospho-3-sulfolactate; (2R)-3-Sulfolactate; S-(Hydroxymethyl)glutathione; (R)-(Homo)2-citrate; 2-Oxopimelate; 2-Oxosuberate; 7-Oxoheptanoic acid; 7-Mercaptoheptanoic acid; 7-Mercaptoheptanoylthreonine; (-)-threo-Iso(homo)2-citrate; (R)-(Homo)3-citrate; (-)-threo-Iso(homo)3-citrate; 5-Methyl-H4SPT; Tetrahydrosarcinapterin; Coenzyme F420-3; Coenzyme F420-1; Coenzyme F420-0; 7,8-Didemethyl-8-hydroxy-5-deazariboflavin; (2S)-Lactyl-2-diphospho-5'-guanosine; (2S)-2-Phospholactate; cis-(Homo)2-aconitate; cis-(Homo)3-aconitate; gamma-Glutamyltyramine; (5-Formylfuran-3-yl)methyl phosphate; [5-(Aminomethyl)furan-3-yl]methyl phosphate; [5-(Aminomethyl)furan-3-yl]methyl diphosphate; (4-{4-[2-(gamma-L-Glutamylamino)ethyl]phenoxymethyl}furan-2-yl)methanamine; 5-Amino-5-(4-hydroxybenzyl)-6-(D-ribitylimino)-5,6-dihydrouracil; Dehydro coenzyme F420-0; Enolpyruvoyl-2-diphospho-5'-guanosine

Name of this pathway: Methane metabolism - Pseudothermotoga thermarum
KEGG pathway tta00680
Class: Metabolism > Energy metabolism

Methane is metabolized principally by methanotrophs and methanogens in the global carbon cycle. Methanotrophs consume methane as the only source of carbon, while methanogens produce methane as a metabolic byproduct. Methylotrophs, which are microorganisms that can obtain energy for growth by oxidizing one-carbon compounds, such as methanol and methane, are situated between methanotrophs and methanogens. Methanogens can obtain energy for growth by converting a limited number of substrates to methane under anaerobic conditions. Three types of methanogenic pathways are known: CO2 to methane, methanol to methane, and acetate to methane. Methanogens use 2-mercaptoethanesulfonate (CoM; coenzyme M) as the terminal methyl carrier in methanogenesis and have four enzymes for CoM biosynthesis. Coenzyme B-Coenzyme M heterodisulfide reductase (Hdr), requiring for the final reaction steps of methanogenic pathway, is divided into two types: cytoplasmic HdrABC in most methanogens and membrane-bound HdrED in Methanosarcina species. In methanotrophs and methyltrophs methane is oxidized to form formaldehyde, which is at the diverging point for further oxidation to CO2 for energy source and assimilation for biosynthesis. There are three pathways that convert formaldehyde to C2 or C3 compounds: serine pathway, ribulose monophosphate pathway, and xylulose monophosphate pathway. The first two pathways are found in prokaryotes and the third is found in yeast. As a special case of methylotrophs, various amines can be used as carbon sources in trimethylamine metabolism.

[Related pathways]
* Glycolysis / Gluconeogenesis; Pentose phosphate pathway; Glycine, serine and threonine metabolism; Lysine biosynthesis; Glyoxylate and dicarboxylate metabolism; Other carbon fixation pathways; Riboflavin metabolism; Folate biosynthesis; Nitrogen metabolism; Sulfur metabolism
